# Cell wall organisation > cutin and suberin > cuticular lipid formation > alkane-forming pathway > CER1-CER3 alkane-forming complex > electron supply module > electron shuttle hemoprotein (Cyt-b5)

Organism: Trochodendron aralioides
Source: MapMan bin assignment (PLAZA 5.0)

Genes assigned to this bin (10):
TAR362G0206, TAR362G1227, TAR365G0410, TAR374G0170, TAR375G0617, TAR625G1065, TAR629G1952, TAR633G2640, TAR633G2775, TAR636G0709

Identifier: 21.9.1.7.1.3.2
Parent bin: Cell wall organisation > cutin and suberin > cuticular lipid formation > alkane-forming pathway > CER1-CER3 alkane-forming complex > electron supply module
